Two-component system - Candidatus Ecksteinia adelgidicola
KEGG pathway eag02020
Organism: Candidatus Ecksteinia adelgidicola (Prokaryotes > Bacteria > other Gammaproteobacteria > unclassified Gammaproteobacteria)
The steps and any description are KEGG's general ones. This genome's genes are matched to them by orthology.
Only part of this genome's gene assignments is listed here.
Class: Environmental Information Processing > Signal transduction

Two-component signal transduction systems enable bacteria to sense, respond, and adapt to changes in their environment or in their intracellular state. Each two-component system consists of a sensor protein-histidine kinase (HK) and a response regulator (RR). In the prototypical two-component pathway, the sensor HK phosphorylates its own conserved His residue in response to a signal(s) in the environment. Subsequently, the phosphoryl group of HK is transferred onto a specific Asp residue on the RR. The activated RR can then effect changes in cellular physiology, often by regulating gene expression. Two-component pathways thus often enable cells to sense and respond to stimuli by inducing changes in transcription.

Genes:
- dnaA (F7X37_00090): chromosomal replication initiator protein [K02313]
- csrA (F7X37_00028): carbon storage regulator [K03563]
- ompC (F7X37_00308): outer membrane pore protein F [K09476]
